MapMan bin: Phytohormone action > brassinosteroid
Species: Tarenaya hassleriana
Database: MapMan bin assignment (PLAZA 5.0)
Identifier: 11.3
Parent bin: Phytohormone action
Child terms with annotated genes: Phytohormone action > brassinosteroid > biosynthesis (10); Phytohormone action > brassinosteroid > perception and signal transduction (43); Phytohormone action > brassinosteroid > conjugation and degradation (10)

Phytohormone action > brassinosteroid > biosynthesis (10):
- THA.LOC104816550
- THA.LOC104822777
- THA.LOC104807476
- THA.LOC104823884
- THA.LOC104823148
- THA.LOC104805522
- THA.LOC104819220
- THA.LOC104806524
- THA.LOC104810577
- THA.LOC104826953

Phytohormone action > brassinosteroid > perception and signal transduction (43):
THA.LOC104827531, THA.LOC104822682, THA.LOC104798442, THA.LOC104810439, THA.LOC104806776, THA.LOC104804408, THA.LOC104826227, THA.LOC104806106, THA.LOC104815676, THA.LOC104804310, THA.LOC104823582, THA.LOC104819805, THA.LOC104801204, THA.LOC104826875, THA.LOC104826451, THA.LOC104812878, THA.LOC104814101, THA.LOC104819680, THA.LOC104810740, THA.LOC104816172, THA.LOC104816970, THA.LOC104823395, THA.LOC104807159, THA.LOC104822562, THA.LOC104826008,
THA.LOC104804561, THA.LOC104824835, THA.LOC104800836, THA.LOC104798432, THA.LOC104805670, THA.LOC104807390, THA.LOC104807552, THA.LOC104800369, THA.LOC104816229, THA.LOC104806924, THA.LOC104806943, THA.LOC104807729, THA.LOC104802253, THA.LOC104806161, THA.LOC109116829, THA.LOC104813843, THA.LOC104823272, THA.LOC104805103

Phytohormone action > brassinosteroid > conjugation and degradation (10):
THA.LOC104815257 THA.LOC104801836 THA.LOC104809004 THA.LOC104813988 THA.LOC104801830 THA.LOC104803636 THA.LOC104812297 THA.LOC104809790 THA.LOC104801505 THA.LOC104813985
